Pathway: Caprolactam degradation - Salinivibrio sp. YCSC6
KEGG pathway saly00930
Organism: Salinivibrio sp. YCSC6 (Prokaryotes > Bacteria > other Gammaproteobacteria > Salinivibrio)
The steps and any description are KEGG's general ones. This genome's genes are matched to them by orthology.
Class: Metabolism > Xenobiotics biodegradation and metabolism

## Reactions
* 5-Carboxy-2-pentenoyl-CoA => (3S)-3-Hydroxyadipyl-CoA. 5-Carboxy-2-pentenoyl-CoA + H2O <=> (3S)-3-Hydroxyadipyl-CoA (R06942, EC 4.2.1.17). Catalysed by 3-hydroxyacyl-CoA dehydrogenase / enoyl-CoA hydratase / 3-hydroxybutyryl-CoA epimerase: fadJ (E8E00_03270); 3-hydroxyacyl-CoA dehydrogenase / enoyl-CoA hydratase / 3-hydroxybutyryl-CoA epimerase / enoyl-CoA isomerase: fadB (E8E00_00085).
* (3S)-3-Hydroxyadipyl-CoA => 3-Oxoadipyl-CoA. (3S)-3-Hydroxyadipyl-CoA + NAD+ <=> 3-Oxoadipyl-CoA + NADH + H+ (R06941, EC 1.1.1.35). Catalysed by 3-hydroxyacyl-CoA dehydrogenase / enoyl-CoA hydratase / 3-hydroxybutyryl-CoA epimerase: fadJ; 3-hydroxyacyl-CoA dehydrogenase / enoyl-CoA hydratase / 3-hydroxybutyryl-CoA epimerase / enoyl-CoA isomerase: fadB.
